Pathway: Phenylalanine, tyrosine and tryptophan biosynthesis - Geotrypetes seraphini (Gaboon caecilian)
KEGG pathway gsh00400
Organism: Geotrypetes seraphini (Gaboon caecilian) (Eukaryotes > Animals > Amphibians > Gymnophiona)
Genes are placed on KEGG's reference pathway by orthology. The organism may not use every step.
Class: Metabolism > Amino acid metabolism

## Reactions
  Phenylpyruvate <=> L-Phenylalanine. L-Phenylalanine + 2-Oxoglutarate <=> Phenylpyruvate + L-Glutamate (R00694, EC 2.6.1.1, 2.6.1.5). Catalysed by tyrosine aminotransferase: TAT (117359279); aspartate aminotransferase, cytoplasmic: GOT1 (117359949), GOT1L1 (117362948); aspartate aminotransferase, mitochondrial: GOT2 (117359366).
  3-(4-Hydroxyphenyl)pyruvate <=> L-Tyrosine. L-Tyrosine + 2-Oxoglutarate <=> 3-(4-Hydroxyphenyl)pyruvate + L-Glutamate (R00734, EC 2.6.1.1, 2.6.1.5). Catalysed by tyrosine aminotransferase: TAT; aspartate aminotransferase, cytoplasmic: GOT1, GOT1L1; aspartate aminotransferase, mitochondrial: GOT2.
  L-Phenylalanine => L-Tyrosine. Tetrahydrobiopterin + L-Phenylalanine + Oxygen <=> Dihydrobiopterin + L-Tyrosine + H2O (R01795, EC 1.14.16.1). Catalysed by phenylalanine-4-hydroxylase: PAH (117364378).
